CDP-diacylglycerol biosynthesis in Paractinoplanes abujensis

Class: Phospholipid metabolism. Proteins placed by automatic annotation (unreviewed entries).

Sub-pathway: CDP-diacylglycerol from sn-glycerol 3-phosphate
Step 3 of 3: phosphatidate cytidylyltransferase (EC 2.7.7.41). Genes: BKA14_007455 (A0A7W7CZ12)
  a 1,2-diacyl-sn-glycero-3-phosphate + CTP + H(+) = a CDP-1,2-diacyl-sn-glycerol + diphosphate [RHEA:16229]
